# Cellular respiration > oxidative phosphorylation > ATP synthase complex > membrane MF0 subcomplex

Organism: Secale cereale
Source: MapMan bin assignment (PLAZA 5.0)

Cellular respiration > oxidative phosphorylation > ATP synthase complex > membrane MF0 subcomplex > subunit a (3):
GWHGASIY023265, GWHGASIY035568, GWHGASIY020564

Cellular respiration > oxidative phosphorylation > ATP synthase complex > membrane MF0 subcomplex > subunit b (10):
GWHGASIY001790 GWHGASIY005475 GWHGASIY005822 GWHGASIY013435 GWHGASIY014499 GWHGASIY019731 GWHGASIY022108 GWHGASIY031841 GWHGASIY031843 GWHGASIY043685

Cellular respiration > oxidative phosphorylation > ATP synthase complex > membrane MF0 subcomplex > subunit c (2):
GWHGASIY035936, GWHGASIY039391

Cellular respiration > oxidative phosphorylation > ATP synthase complex > membrane MF0 subcomplex > subunit d (2):
- GWHGASIY008800
- GWHGASIY042988

Cellular respiration > oxidative phosphorylation > ATP synthase complex > membrane MF0 subcomplex > subunit g (5):
GWHGASIY004688 GWHGASIY015941 GWHGASIY015111 GWHGASIY000015 GWHGASIY015112

Cellular respiration > oxidative phosphorylation > ATP synthase complex > membrane MF0 subcomplex > subunit A6L (4):
GWHGASIY036892, GWHGASIY037170, GWHGASIY039321, GWHGASIY042562

Identifier: 2.4.6.1
Parent bin: Cellular respiration > oxidative phosphorylation > ATP synthase complex
Child terms with annotated genes: Cellular respiration > oxidative phosphorylation > ATP synthase complex > membrane MF0 subcomplex > subunit a (3); Cellular respiration > oxidative phosphorylation > ATP synthase complex > membrane MF0 subcomplex > subunit b (10); Cellular respiration > oxidative phosphorylation > ATP synthase complex > membrane MF0 subcomplex > subunit c (2); Cellular respiration > oxidative phosphorylation > ATP synthase complex > membrane MF0 subcomplex > subunit d (2); Cellular respiration > oxidative phosphorylation > ATP synthase complex > membrane MF0 subcomplex > subunit g (5); Cellular respiration > oxidative phosphorylation > ATP synthase complex > membrane MF0 subcomplex > subunit A6L (4)
